A KEGG organism pathway
Organism: Buchnera aphidicola F009 (Myzus persicae) (Prokaryotes > Bacteria > Enterobacteria > Buchnera)
Genes are placed on KEGG's reference pathway by orthology. The organism may not use every step.

## Reaction sequence 1
1. GTP => Formamidopyrimidine nucleoside triphosphate. GTP + H2O <=> Formamidopyrimidine nucleoside triphosphate (R00428, EC 3.5.4.16). Catalysed by GTP cyclohydrolase IA: fole (BUMPF009_CDS00459).
2. Formamidopyrimidine nucleoside triphosphate => 2,5-Diaminopyrimidine nucleoside triphosphate. Formamidopyrimidine nucleoside triphosphate + H2O <=> 2,5-Diaminopyrimidine nucleoside triphosphate + Formate (R05046, EC 3.5.4.16). Catalysed by GTP cyclohydrolase IA: fole.
3. 2,5-Diaminopyrimidine nucleoside triphosphate <=> 2,5-Diamino-6-(5'-triphosphoryl-3',4'-trihydroxy-2'-oxopentyl)-amino-4-oxopyrimidine (R05048, EC 3.5.4.16). Catalysed by GTP cyclohydrolase IA: fole.
4. 2,5-Diamino-6-(5'-triphosphoryl-3',4'-trihydroxy-2'-oxopentyl)-amino-4-oxopyrimidine => 7,8-Dihydroneopterin 3'-triphosphate. 7,8-Dihydroneopterin 3'-triphosphate + H2O <=> 2,5-Diamino-6-(5'-triphosphoryl-3',4'-trihydroxy-2'-oxopentyl)-amino-4-oxopyrimidine (R04639, EC 3.5.4.16). Catalysed by GTP cyclohydrolase IA: fole.
5. 7,8-Dihydroneopterin 3'-triphosphate => 6-Carboxy-5,6,7,8-tetrahydropterin. 7,8-Dihydroneopterin 3'-triphosphate + H2O <=> 6-Carboxy-5,6,7,8-tetrahydropterin + Acetaldehyde + Triphosphate (R09959, EC 4.1.2.50). Catalysed by 6-pyruvoyltetrahydropterin/6-carboxytetrahydropterin synthase: sscr (BUMPF009_CDS00182).
6. 6-Carboxy-5,6,7,8-tetrahydropterin => 7-Carboxy-7-carbaguanine. 6-Carboxy-5,6,7,8-tetrahydropterin <=> 7-Carboxy-7-carbaguanine + Ammonia (R10002, EC 4.3.99.3). Catalysed by 7-carboxy-7-deazaguanine synthase: ygcf (BUMPF009_CDS00183).
7. 7-Carboxy-7-carbaguanine => 7-Cyano-7-carbaguanine. 2 ATP + Ammonia + 7-Carboxy-7-carbaguanine <=> 2 AMP + 2 Diphosphate + 7-Cyano-7-carbaguanine (R09978, EC 6.3.4.20). Catalysed by 7-cyano-7-deazaguanine synthase: quec (BUMPF009_CDS00121).
8. 7-Cyano-7-carbaguanine => 7-Aminomethyl-7-carbaguanine. 7-Aminomethyl-7-carbaguanine + 2 NADP+ <=> 7-Cyano-7-carbaguanine + 2 NADPH + 2 H+ (R07605, EC 1.7.1.13). Catalysed by 7-cyano-7-deazaguanine reductase: quef (BUMPF009_CDS00298).

## Reaction sequence 2 (genes listed for only part of it)
1. GTP => Formamidopyrimidine nucleoside triphosphate. Reaction R00428 (fole), as in step 1 of reaction sequence 1.
2. Formamidopyrimidine nucleoside triphosphate => 2,5-Diaminopyrimidine nucleoside triphosphate. Reaction R05046 (fole), as in step 2 of reaction sequence 1.
3. 2,5-Diaminopyrimidine nucleoside triphosphate => 2,5-Diamino-6-(5'-triphosphoryl-3',4'-trihydroxy-2'-oxopentyl)-amino-4-oxopyrimidine. Reaction R05048 (fole), as in step 3 of reaction sequence 1.
4. 2,5-Diamino-6-(5'-triphosphoryl-3',4'-trihydroxy-2'-oxopentyl)-amino-4-oxopyrimidine => 7,8-Dihydroneopterin 3'-triphosphate. Reaction R04639 (fole), as in step 4 of reaction sequence 1.
5. 7,8-Dihydroneopterin 3'-triphosphate => Dihydroneopterin phosphate. Reaction R04638. No gene is listed for this step.
6. Dihydroneopterin phosphate => 7,8-Dihydroneopterin. Reaction R04621. No gene is listed for this step.
7. 7,8-Dihydroneopterin => 6-(Hydroxymethyl)-7,8-dihydropterin. Reaction R03504. No gene is listed for this step.
8. 6-(Hydroxymethyl)-7,8-dihydropterin => 6-Hydroxymethyl-7,8-dihydropterin diphosphate. Reaction R03503. No gene is listed for this step.
9. From the product of step 7: 6-(Hydroxymethyl)-7,8-dihydropterin => Dihydropteroate. Reaction R03066. No gene is listed for this step.
10. From the product of step 8: 6-Hydroxymethyl-7,8-dihydropterin diphosphate => Dihydropteroate. Reaction R03067. No gene is listed for this step.
11. Dihydropteroate => Dihydrofolate. ATP + Dihydropteroate + L-Glutamate <=> ADP + Orthophosphate + Dihydrofolate (R02237, EC 6.3.2.12, 6.3.2.17). Catalysed by dihydrofolate synthase / folylpolyglutamate synthase: folc (BUMPF009_CDS00427).
12. Dihydrofolate <=> Tetrahydrofolate. Tetrahydrofolate + NAD+ <=> Dihydrofolate + NADH + H+ (R00936, EC 1.5.1.3). Catalysed by dihydrofolate reductase: fola (BUMPF009_CDS00452). Alternatively: Tetrahydrofolate + NADP+ <=> Dihydrofolate + NADPH + H+ (R00939, EC 1.5.1.3). Catalysed by dihydrofolate reductase: fola.

## Further reactions
  GTP => 2,5-Diamino-6-(5-phospho-D-ribosylamino)pyrimidin-4(3H)-one. GTP + 4 H2O <=> Formate + 2,5-Diamino-6-(5-phospho-D-ribosylamino)pyrimidin-4(3H)-one + 2 Orthophosphate (R00425, EC 3.5.4.25). Catalysed by GTP cyclohydrolase II: riba (BUMPF009_CDS00325).
  7,8-Dihydroneopterin 3'-triphosphate => 6-Pyruvoyltetrahydropterin. 7,8-Dihydroneopterin 3'-triphosphate <=> 6-Pyruvoyltetrahydropterin + Triphosphate (R04286, EC 4.2.3.12). Catalysed by 6-pyruvoyltetrahydropterin/6-carboxytetrahydropterin synthase: sscr.
  Dihydrofolate <=> Folate. Dihydrofolate + NAD+ <=> Folate + NADH + H+ (R02235, EC 1.5.1.3). Catalysed by dihydrofolate reductase: fola.
  Folate => Tetrahydrofolate. Tetrahydrofolate + 2 NAD+ <=> Folate + 2 NADH + 2 H+ (R00937, EC 1.5.1.3). Catalysed by dihydrofolate reductase: fola.
  Tetrahydrofolate <=> THF-L-glutamate. ATP + Tetrahydrofolate + L-Glutamate <=> ADP + Orthophosphate + THF-L-glutamate (R00942, EC 6.3.2.17). Catalysed by dihydrofolate synthase / folylpolyglutamate synthase: folc.
  Folate => Tetrahydrofolate. Tetrahydrofolate + 2 NADP+ <=> Folate + 2 NADPH + 2 H+ (R00940, EC 1.5.1.3). Catalysed by dihydrofolate reductase: fola.
  Dihydrofolate <=> Folate. Dihydrofolate + NADP+ <=> Folate + NADPH + H+ (R02236, EC 1.5.1.3). Catalysed by dihydrofolate reductase: fola.
  7,8-Dihydrobiopterin => Tetrahydrobiopterin. Tetrahydrobiopterin + NADP+ <=> 7,8-Dihydrobiopterin + NADPH + H+ (R11765, EC 1.5.1.3). Catalysed by dihydrofolate reductase: fola.
  THF-polyglutamate <=> THF-polyglutamate. ATP + THF-polyglutamate(n) + L-Glutamate <=> ADP + Orthophosphate + THF-polyglutamate(n+1) (R04241, EC 6.3.2.17). Catalysed by dihydrofolate synthase / folylpolyglutamate synthase: folc.

The pathway described above: Folate biosynthesis - Buchnera aphidicola F009 (Myzus persicae)
KEGG pathway bapf00790
Class: Metabolism > Metabolism of cofactors and vitamins

## Modules complete in this genome
  PreQ1 biosynthesis, GTP => 7-Aminomethyl-7-deazaguanine (M00988)
